Organism: Lonicera japonica
Source: MapMan bin assignment (PLAZA 5.0)

Feruloyl-CoA 6-hydroxylase (4):
Lj1A546G22, Lj1C547G5, Lj1A542T44, Lj1A545T67

Scopoletin 8-hydroxylase (1):
Lju337A5T21

MapMan bin: Nutrient uptake > metal homeostasis > iron > chelation-based strategy uptake > iron-mobilizing coumarin biosynthesis
Identifier: 25.4.2.2.3
Parent bin: Nutrient uptake > metal homeostasis > iron > chelation-based strategy uptake
Child terms with annotated genes: Nutrient uptake > metal homeostasis > iron > chelation-based strategy uptake > iron-mobilizing coumarin biosynthesis > feruloyl-CoA 6-hydroxylase (4); Nutrient uptake > metal homeostasis > iron > chelation-based strategy uptake > iron-mobilizing coumarin biosynthesis > scopoletin 8-hydroxylase (1)
